Pathway: Cysteine and methionine metabolism - Enterobacter cloacae ECNIH5
KEGG pathway ecli00270
Organism: Enterobacter cloacae ECNIH5 (Prokaryotes > Bacteria > Enterobacteria > Enterobacter)
The steps and any description are KEGG's general ones. This genome's genes are matched to them by orthology.
Class: Metabolism > Amino acid metabolism

Cysteine and methionine are sulfur-containing amino acids. Cysteine is synthesized from serine through different pathways in different organism groups. In bacteria and plants, cysteine is converted from serine (via acetylserine) by transfer of hydrogen sulfide. In animals, methionine-derived homocysteine is used as sulfur source and its condensation product with serine (cystathionine) is converted to cysteine. Cysteine is metabolized to pyruvate in multiple routes. Methionine is an essential amino acid, which animals cannot synthesize. In bacteria and plants, methionine is synthesized from aspartate. S-Adenosylmethionine (SAM), synthesized from methionine and ATP, is a methyl group donor in many important transfer reactions including DNA methylation for regulation of gene expression. SAM may also be used to regenerate methionine in the methionine salvage pathway.

Methionine salvage pathway (module M00034, complete in this genome):
Step 1: L-Methionine => S-Adenosyl-L-methionine. Orthophosphate + Diphosphate + S-Adenosyl-L-methionine <=> ATP + L-Methionine + H2O (R00177, EC 2.5.1.6). Catalysed by S-adenosylmethionine synthetase: ECNIH5_17945.
Step 2: S-Adenosyl-L-methionine => S-Adenosylmethioninamine. S-Adenosyl-L-methionine + H+ <=> S-Adenosylmethioninamine + CO2 (R00178, EC 4.1.1.50). Catalysed by S-adenosylmethionine decarboxylase: ECNIH5_03830.
Step 3: S-Adenosylmethioninamine => 5'-Methylthioadenosine. S-Adenosylmethioninamine + Putrescine <=> 5'-Methylthioadenosine + Spermidine (R01920, EC 2.5.1.16). Catalysed by spermidine synthase: ECNIH5_03835.
Step 4: 5'-Methylthioadenosine => 5-Methylthio-D-ribose. 5'-Methylthioadenosine + H2O <=> Adenine + 5-Methylthio-D-ribose (R01401, EC 3.2.2.9). Catalysed by adenosylhomocysteine nucleosidase: ECNIH5_04020.
Step 5: 5-Methylthio-D-ribose => S-Methyl-5-thio-D-ribose 1-phosphate. ATP + 5-Methylthio-D-ribose <=> ADP + S-Methyl-5-thio-D-ribose 1-phosphate (R04143, EC 2.7.1.100). Catalysed by 5-methylthioribose kinase: ECNIH5_05890.
- Alternative to steps 4-5: 5'-Methylthioadenosine => S-Methyl-5-thio-D-ribose 1-phosphate. 5'-Methylthioadenosine + Orthophosphate <=> Adenine + S-Methyl-5-thio-D-ribose 1-phosphate (R01402, EC 2.4.2.28). Catalysed by purine-nucleoside/S-methyl-5'-thioadenosine phosphorylase / adenosine deaminase: ECNIH5_16180.
Step 6: S-Methyl-5-thio-D-ribose 1-phosphate <=> S-Methyl-5-thio-D-ribulose 1-phosphate (R04420, EC 5.3.1.23). Catalysed by methylthioribose-1-phosphate isomerase: ECNIH5_05895.
Step 7: S-Methyl-5-thio-D-ribulose 1-phosphate => 2,3-Diketo-5-methylthiopentyl-1-phosphate. S-Methyl-5-thio-D-ribulose 1-phosphate <=> 2,3-Diketo-5-methylthiopentyl-1-phosphate + H2O (R07392, EC 4.2.1.109). Catalysed by methylthioribulose-1-phosphate dehydratase: ECNIH5_05925.
Step 8: 2,3-Diketo-5-methylthiopentyl-1-phosphate => 2-Hydroxy-3-keto-5-methylthiopentenyl-1-phosphate. Reaction R07393. No gene is listed for this step.
Step 9: 2-Hydroxy-3-keto-5-methylthiopentenyl-1-phosphate => 1,2-Dihydroxy-5-(methylthio)pent-1-en-3-one. Reaction R07394. No gene is listed for this step.
- Alternative to steps 8-9: 2,3-Diketo-5-methylthiopentyl-1-phosphate => 1,2-Dihydroxy-5-(methylthio)pent-1-en-3-one. 2,3-Diketo-5-methylthiopentyl-1-phosphate + H2O <=> 1,2-Dihydroxy-5-(methylthio)pent-1-en-3-one + Orthophosphate (R07395, EC 3.1.3.77). Catalysed by enolase-phosphatase E1: ECNIH5_05920.
Step 10: 1,2-Dihydroxy-5-(methylthio)pent-1-en-3-one => 4-Methylthio-2-oxobutanoic acid. 1,2-Dihydroxy-5-(methylthio)pent-1-en-3-one + Oxygen <=> 4-Methylthio-2-oxobutanoic acid + Formate (R07364, EC 1.13.11.54). Catalysed by 1,2-dihydroxy-3-keto-5-methylthiopentene dioxygenase: ECNIH5_05915.
Step 11: 4-Methylthio-2-oxobutanoic acid => L-Methionine. 4-Methylthio-2-oxobutanoic acid + L-Glutamate <=> L-Methionine + 2-Oxoglutarate (R07396, EC 2.6.1.57). Catalysed by aromatic-amino-acid transaminase: ECNIH5_01750.

Methionine biosynthesis, aspartate => homoserine => methionine (module M00017, complete in this genome):
Step 1: L-Aspartate => 4-Phospho-L-aspartate. ATP + L-Aspartate <=> ADP + 4-Phospho-L-aspartate (R00480, EC 2.7.2.4). Catalysed by aspartate kinase: ECNIH5_01600; bifunctional aspartokinase / homoserine dehydrogenase 1: thrA (ECNIH5_03330); bifunctional aspartokinase / homoserine dehydrogenase 2: metL (ECNIH5_21430).
Step 2: 4-Phospho-L-aspartate => L-Aspartate 4-semialdehyde. L-Aspartate 4-semialdehyde + Orthophosphate + NADP+ <=> 4-Phospho-L-aspartate + NADPH + H+ (R02291, EC 1.2.1.11). Catalysed by aspartate-semialdehyde dehydrogenase: ECNIH5_20470.
Step 3: L-Aspartate 4-semialdehyde <=> L-Homoserine. L-Homoserine + NAD+ <=> L-Aspartate 4-semialdehyde + NADH + H+ (R01773, EC 1.1.1.3). Catalysed by bifunctional aspartokinase / homoserine dehydrogenase 1: thrA; bifunctional aspartokinase / homoserine dehydrogenase 2: metL. Alternatively: L-Homoserine + NADP+ <=> L-Aspartate 4-semialdehyde + NADPH + H+ (R01775, EC 1.1.1.3). Catalysed by bifunctional aspartokinase / homoserine dehydrogenase 1: thrA; bifunctional aspartokinase / homoserine dehydrogenase 2: metL.
Step 4: L-Homoserine <=> O-Succinyl-L-homoserine. Succinyl-CoA + L-Homoserine <=> CoA + O-Succinyl-L-homoserine (R01777, EC 2.3.1.46). Catalysed by homoserine O-succinyltransferase/O-acetyltransferase: ECNIH5_01540.
Step 5: O-Succinyl-L-homoserine => L-Cystathionine. O-Succinyl-L-homoserine + L-Cysteine <=> L-Cystathionine + Succinate (R03260, EC 2.5.1.48). Catalysed by cystathionine gamma-synthase: ECNIH5_21435.
Step 6: From the product of step 3: L-Homoserine => O-Phospho-L-homoserine. ATP + L-Homoserine <=> ADP + O-Phospho-L-homoserine (R01771, EC 2.7.1.39). Catalysed by homoserine kinase: ECNIH5_03335.
Step 7: O-Phospho-L-homoserine => L-Cystathionine. Reaction R13363. No gene is listed for this step.
Step 8: L-Cystathionine => L-Homocysteine. L-Cystathionine + H2O <=> L-Homocysteine + Ammonia + Pyruvate (R01286, EC 4.4.1.13). Catalysed by cysteine-S-conjugate beta-lyase: ECNIH5_18235; cysteine-S-conjugate beta-lyase: ECNIH5_09515, ECNIH5_19120.
Step 9: L-Homocysteine => L-Methionine. 5-Methyltetrahydrofolate + L-Homocysteine <=> Tetrahydrofolate + L-Methionine (R00946, EC 2.1.1.13). Catalysed by 5-methyltetrahydrofolate--homocysteine methyltransferase: metH (ECNIH5_01565). Alternatively: 5-Methyltetrahydropteroyltri-L-glutamate + L-Homocysteine <=> Tetrahydropteroyltri-L-glutamate + L-Methionine (R04405, EC 2.1.1.14). Catalysed by 5-methyltetrahydropteroyltriglutamate--homocysteine methyltransferase: ECNIH5_01175, ECNIH5_11580.

Cysteine biosynthesis, serine => cysteine (module M00021, complete in this genome):
Step 1: L-Serine <=> O-Acetyl-L-serine. L-Serine + Acetyl-CoA <=> O-Acetyl-L-serine + CoA (R00586, EC 2.3.1.30). Catalysed by serine O-acetyltransferase: cysE (ECNIH5_00950).
Step 2: O-Acetyl-L-serine + Hydrogen sulfide => L-Cysteine. O-Acetyl-L-serine + Hydrogen sulfide <=> L-Cysteine + Acetate (R00897, EC 2.5.1.47). Catalysed by cysteine synthase: ECNIH5_15385.

Cysteine biosynthesis, homocysteine + serine => cysteine (module M00338, complete in this genome):
Step 1: L-Serine + L-Homocysteine => L-Cystathionine. L-Serine + L-Homocysteine <=> L-Cystathionine + H2O (R01290, EC 4.2.1.22). Catalysed by cystathionine beta-synthase: ECNIH5_09110.
Step 2: L-Cystathionine <=> L-Cysteine. L-Cystathionine + H2O <=> L-Cysteine + Ammonia + 2-Oxobutanoate (R01001, EC 4.4.1.1). Catalysed by cystathionine gamma-lyase: ECNIH5_09105.

Cysteine biosynthesis, methionine => cysteine (module M00609, partly present):
Step 1: L-Methionine => S-Adenosyl-L-methionine. Reaction R00177 (ECNIH5_17945), as in step 1 of module M00034.
Step 2: S-Adenosyl-L-methionine => S-Adenosyl-L-homocysteine. Reaction R10404. No gene is listed for this step.
Step 3: S-Adenosyl-L-homocysteine => S-Ribosyl-L-homocysteine. S-Adenosyl-L-homocysteine + H2O <=> S-Ribosyl-L-homocysteine + Adenine (R00194, EC 3.2.2.9). Catalysed by adenosylhomocysteine nucleosidase: ECNIH5_04020.
Step 4: S-Ribosyl-L-homocysteine => L-Homocysteine. S-Ribosyl-L-homocysteine <=> (S)-4,5-Dihydroxypentane-2,3-dione + L-Homocysteine (R01291, EC 4.4.1.21). Catalysed by S-ribosylhomocysteine lyase: ECNIH5_16605.
Step 5: L-Homocysteine => L-Cystathionine. Reaction R10305. No gene is listed for this step.
Step 6: L-Cystathionine <=> L-Cysteine. Reaction R01001 (ECNIH5_09105), as in step 2 of module M00338.

Further reactions:
- S-Adenosyl-L-methionine => S-Adenosyl-L-homocysteine. S-Adenosyl-L-methionine + DNA cytosine <=> S-Adenosyl-L-homocysteine + 5-Methylcytosine in DNA (R04858, EC 2.1.1.37). Catalysed by DNA (cytosine-5)-methyltransferase 1: ECNIH5_12215, ECNIH5_13655, ECNIH5_23345.
- 1,2-Dihydroxy-5-(methylthio)pent-1-en-3-one => 3-(Methylthio)propanoate. 1,2-Dihydroxy-5-(methylthio)pent-1-en-3-one + Oxygen <=> 3-(Methylthio)propanoate + Formate + CO (R07363, EC 1.13.11.53). Catalysed by 1,2-dihydroxy-3-keto-5-methylthiopentene dioxygenase: ECNIH5_05915.
- L-Homocysteine => L-Methionine. S-Methyl-L-methionine + L-Homocysteine <=> 2 L-Methionine (R11063, EC 2.1.1.10). Catalysed by homocysteine S-methyltransferase: ECNIH5_04610.
- L-Homoserine => O-Acetyl-L-homoserine. Acetyl-CoA + L-Homoserine <=> CoA + O-Acetyl-L-homoserine (R01776, EC 2.3.1.31). Catalysed by homoserine O-succinyltransferase/O-acetyltransferase: ECNIH5_01540.
- O-Acetyl-L-homoserine => L-Homocysteine. O-Acetyl-L-homoserine + Thiosulfate + Thioredoxin + H+ <=> L-Homocysteine + Sulfite + Thioredoxin disulfide + Acetate (R02026). Catalysed by cystathionine gamma-synthase: ECNIH5_21435.
- O-Acetyl-L-homoserine => L-Cystathionine. O-Acetyl-L-homoserine + L-Cysteine <=> L-Cystathionine + Acetate (R03217, EC 2.5.1.48). Catalysed by cystathionine gamma-synthase: ECNIH5_21435.
- O-Succinyl-L-homoserine => 2-Oxobutanoate. O-Succinyl-L-homoserine + H2O <=> 2-Oxobutanoate + Succinate + Ammonia (R00999, EC 2.5.1.48). Catalysed by cystathionine gamma-synthase: ECNIH5_21435.
- 2-Oxobutanoate <=> (S)-2-Aminobutanoate. (S)-2-Aminobutanoate + 2-Oxoglutarate <=> 2-Oxobutanoate + L-Glutamate (R10991, EC 2.6.1.42). Catalysed by branched-chain amino acid aminotransferase: ECNIH5_21280.
- (S)-2-Aminobutanoate => gamma-L-Glutamyl-L-2-aminobutyrate. ATP + L-Glutamate + (S)-2-Aminobutanoate <=> ADP + Orthophosphate + gamma-L-Glutamyl-L-2-aminobutyrate (R10993, EC 6.3.2.2). Catalysed by glutamate---cysteine ligase: ECNIH5_16610.
- O-Succinyl-L-homoserine => L-Homocysteine. O-Succinyl-L-homoserine + Hydrogen sulfide <=> L-Homocysteine + Succinate (R01288, EC 2.5.1.48). Catalysed by cystathionine gamma-synthase: ECNIH5_21435.
- L-Cysteine <=> Pyruvate. L-Cysteine + H2O <=> Hydrogen sulfide + Pyruvate + Ammonia (R00782, EC 4.4.1.1, 4.4.1.13, 4.4.1.28). Catalysed by cystathionine gamma-lyase: ECNIH5_09105; cysteine-S-conjugate beta-lyase: ECNIH5_18235; cysteine-S-conjugate beta-lyase: ECNIH5_09515, ECNIH5_19120; L-cysteine desulfidase: ECNIH5_05065.
- 3-Sulfino-L-alanine => 3-Sulfinylpyruvate. 3-Sulfino-L-alanine + 2-Oxoglutarate <=> 3-Sulfinylpyruvate + L-Glutamate (R02619, EC 2.6.1.1). Catalysed by aspartate aminotransferase: ECNIH5_07565.
- Mercaptopyruvate => Pyruvate. Mercaptopyruvate + Thioredoxin <=> Hydrogen sulfide + Pyruvate + Thioredoxin disulfide (R03105, EC 2.8.1.2). Catalysed by thiosulfate/3-mercaptopyruvate sulfurtransferase: sseA (ECNIH5_15810).
- L-Cysteine <=> Mercaptopyruvate. L-Cysteine + 2-Oxoglutarate <=> Mercaptopyruvate + Glutamate (R00896, EC 2.6.1.1). Catalysed by aspartate aminotransferase: ECNIH5_07565.
- L-Cysteate <=> 3-Sulfopyruvate. L-Cysteate + 2-Oxoglutarate <=> 3-Sulfopyruvate + L-Glutamate (R02433, EC 2.6.1.1). Catalysed by aspartate aminotransferase: ECNIH5_07565.
- L-Cysteine <=> D-Cysteine (R00903, EC 5.1.1.10). Catalysed by amino-acid racemase: ECNIH5_17320.
- D-Cysteine => Pyruvate. D-Cysteine + H2O <=> Hydrogen sulfide + Ammonia + Pyruvate (R01874, EC 4.4.1.15). Catalysed by D-cysteine desulfhydrase: ECNIH5_13490.
- L-Cystine => Thiocysteine. L-Cystine + H2O <=> Pyruvate + Ammonia + Thiocysteine (R02408, EC 4.4.1.1, 4.4.1.13). Catalysed by cystathionine gamma-lyase: ECNIH5_09105; cysteine-S-conjugate beta-lyase: ECNIH5_18235; cysteine-S-conjugate beta-lyase: ECNIH5_09515, ECNIH5_19120.
- L-Serine => Dehydroalanine. L-Serine <=> Dehydroalanine + H2O (R00590, EC 4.3.1.17). Catalysed by L-serine dehydratase: ECNIH5_12705, ECNIH5_17120.
- O-Phospho-L-serine <=> 3-Phosphonooxypyruvate. O-Phospho-L-serine + 2-Oxoglutarate <=> 3-Phosphonooxypyruvate + L-Glutamate (R04173, EC 2.6.1.52). Catalysed by phosphoserine aminotransferase: ECNIH5_07465.
- 3-Phosphonooxypyruvate <=> 3-Phospho-D-glycerate. 3-Phospho-D-glycerate + NAD+ <=> 3-Phosphonooxypyruvate + NADH + H+ (R01513, EC 1.1.1.95). Catalysed by D-3-phosphoglycerate dehydrogenase / 2-oxoglutarate reductase: ECNIH5_17780, ECNIH5_20810.
- O-Phospho-L-serine => L-Cysteine. O-Phospho-L-serine + Hydrogen sulfide <=> L-Cysteine + Orthophosphate (R07274, EC 2.5.1.47). Catalysed by cysteine synthase: ECNIH5_15385.
- O-Acetyl-L-serine => S-Sulfo-L-cysteine. O-Acetyl-L-serine + Thiosulfate <=> S-Sulfo-L-cysteine + Acetate (R03132, EC 2.5.1.144). Catalysed by S-sulfo-L-cysteine synthase (O-acetyl-L-serine-dependent): cysM (ECNIH5_15410).
- L-Methionine S-oxide => L-Methionine. L-Methionine + Thioredoxin disulfide + H2O <=> L-Methionine S-oxide + Thioredoxin (R02025, EC 1.8.4.14). Catalysed by L-methionine (R)-S-oxide reductase: ECNIH5_12805.
- (2R)-3-Sulfolactate <=> 3-Sulfopyruvate. (2R)-3-Sulfolactate + NAD+ <=> 3-Sulfopyruvate + NADH + H+ (R07136, EC 1.1.1.37). Catalysed by malate dehydrogenase: ECNIH5_19600.

Modules complete in this genome:
- Cysteine biosynthesis, serine => cysteine (M00021)
- Methionine salvage pathway (M00034)
- Cysteine biosynthesis, homocysteine + serine => cysteine (M00338)
- Methionine biosynthesis, aspartate => homoserine => methionine (M00017)
